Organism: Carica papaya
Source: PapayaCyc enzyme list, placed on PMN pathways by enzyme name (computationally predicted pathway/genome database)

Steps:
1. acrolein + NADPH + H+ <=> allyl alcohol + NADP+ (EC 1.1.1.54)
   enzyme: acrolein aldehyde reductase, encoded by EVM.TU.SUPERCONTIG_33.166, EVM.TU.SUPERCONTIG_33.167, EVM.TU.SUPERCONTIG_33.168, EVM.TU.SUPERCONTIG_111.50, EVM.TU.SUPERCONTIG_1430.3
2. acrolein + NADPH + H+ => 1-propanal + NADP+ (EC 1.3.1)
   enzyme: acrolein reductase, encoded by EVM.TU.SUPERCONTIG_80.13
3. H+ + methylglyoxal + NADPH => hydroxyacetone + NADP+ (EC 1.1.1.21)
   enzyme: methylglyoxal reductase, encoded by EVM.TU.SUPERCONTIG_33.166, EVM.TU.SUPERCONTIG_33.167, EVM.TU.SUPERCONTIG_33.168, EVM.TU.SUPERCONTIG_48.36, EVM.TU.SUPERCONTIG_48.37, EVM.TU.SUPERCONTIG_51.99, EVM.TU.SUPERCONTIG_111.50, EVM.TU.SUPERCONTIG_1357.1, EVM.TU.SUPERCONTIG_1430.3, EVM.TU.SUPERCONTIG_147.20, EVM.TU.SUPERCONTIG_18.185
4. (Z)-3-hexanal + NADPH + H+ => (Z)-hex-3-en-ol + NADP+ (EC 1.1.1)
   enzyme: cis-3-hexenal reducatase, encoded by EVM.TU.SUPERCONTIG_48.36, EVM.TU.SUPERCONTIG_48.37, EVM.TU.SUPERCONTIG_51.99, EVM.TU.SUPERCONTIG_147.20
5. (E)-2-hexenal + NADPH + H+ => (E)-2-hexenol + NADP+ (EC 1.1.1.2)
   enzyme: trans-2-hexenal reductase, encoded by EVM.TU.SUPERCONTIG_33.166, EVM.TU.SUPERCONTIG_33.167, EVM.TU.SUPERCONTIG_33.168, EVM.TU.SUPERCONTIG_48.36, EVM.TU.SUPERCONTIG_48.37, EVM.TU.SUPERCONTIG_51.99, EVM.TU.SUPERCONTIG_111.50, EVM.TU.SUPERCONTIG_1357.1, EVM.TU.SUPERCONTIG_1430.3, EVM.TU.SUPERCONTIG_147.20, EVM.TU.SUPERCONTIG_18.185
6. (E)-2-pentenal + NADPH + H+ => (E)-2-pentenol + NADP+ (EC 1.1.1)
   enzyme: trans-2-pentenal reductase, encoded by EVM.TU.SUPERCONTIG_33.166, EVM.TU.SUPERCONTIG_33.167, EVM.TU.SUPERCONTIG_33.168, EVM.TU.SUPERCONTIG_48.36, EVM.TU.SUPERCONTIG_48.37, EVM.TU.SUPERCONTIG_51.99, EVM.TU.SUPERCONTIG_111.50, EVM.TU.SUPERCONTIG_1357.1, EVM.TU.SUPERCONTIG_1430.3, EVM.TU.SUPERCONTIG_147.20, EVM.TU.SUPERCONTIG_18.185
7. trans-4-hexen-3-one + NADPH + H+ => hexan-3-one + NADP+ (EC 1.3.1)
   enzyme: trans-4-hexen-3-one reductase, encoded by EVM.TU.SUPERCONTIG_80.13
8. pent-1-en-3-one + NADPH + H+ => 1-pentan-3-one + NADP+ (EC 1.3.1)
   enzyme: 1-penten-3-one reductase, encoded by EVM.TU.SUPERCONTIG_80.13
9. but-1-en-3-one + NADPH + H+ => butan-2-one + NADP+ (EC 1.3.1)
   enzyme: but-1-en-3-one reductase, encoded by EVM.TU.SUPERCONTIG_80.13
10. (Z)-but-2-enal + NADPH + H+ => 1-butanal + NADP+ (EC 1.3.1)
   enzyme: crotonaldehyde redutase, encoded by EVM.TU.SUPERCONTIG_80.13

Genes (12): EVM.TU.SUPERCONTIG_33.166, EVM.TU.SUPERCONTIG_33.167, EVM.TU.SUPERCONTIG_33.168, EVM.TU.SUPERCONTIG_111.50, EVM.TU.SUPERCONTIG_1430.3, EVM.TU.SUPERCONTIG_80.13, EVM.TU.SUPERCONTIG_48.36, EVM.TU.SUPERCONTIG_48.37, EVM.TU.SUPERCONTIG_51.99, EVM.TU.SUPERCONTIG_1357.1, EVM.TU.SUPERCONTIG_147.20, EVM.TU.SUPERCONTIG_18.185

The pathway described above is: detoxification of reactive carbonyls in chloroplasts

Identifier: PWY-6786
Synonyms: detoxification of small reactive electrophile species in chloroplasts
Pathway class: Metabolic Clusters; Detoxification
Linked pathways: (Z)-3-hexanal -> lipid peroxidation; (E)-2-pentenal -> lipid peroxidation; pent-1-en-3-one -> lipid peroxidation; (E)-2-hexenal -> lipd peroxidation; trans-4-hexen-3-one -> lipid peroxidation; but-1-en-3-one -> lipid peroxidation; (Z)-but-2-enal -> lipid peroxidation; acrolein -> lipid peroxidation
Evidence in the reference record: author statement, experimental
References: PMID 21169366, 19616008

Summary (from the reference record of this pathway):
General Background Oxidative stress in plants often occurs in response to biotic and abiotic stresses. The reactive oxygen species that form under oxidative stress can damage numerous biomolecules, including proteins and lipids. The chloroplast, an organelle often subject to oxidative stress, contains a high proportion of linolenic and linoleic acids in its membrane. When these prevalent fatty acids undergo lipid peroxidation, a variety of short-chain carbonyls may be formed. A subset of these, α,β-unsaturated carbonyls, such as acrolein are known to cause damage to cells and tissues. In chloroplasts, this damage can threaten to disrupt to vital process of photosynthesis [PMID 18538576, 19578873, 12694595]. Therefore, several mechnisms for detoxifying these reactive carbonyl compounds are present in chloroplasts [PMID 21169366]. Glutathione-S-transferase (GST)-based modification of toxic compounds is one robust system that is supported by high levels of glutathione in the chloroplast. But, there is evidence that compounds such as acrolein reduce the rate of photosynthesis when glutathione needed for detoxification in not available to allow the function of several Calvin cycle enzymes [PMID 19578873]. The NADPH-dependent set of reactions depicted in this metabolic cluster provide another means for reducing the toxicity of reactive eletrophilic carbonyl compounds in the chloroplast [PMID 21169366, 19616008]. Similar pathways for detoxification are likely to exist in the mitochondria and cytosol, but, they will be carried out by a set of related enzymes present in those compartments [PMID 21169366]. About This Pathway Two different type of enzymatic activities that can be used to minimize the threat posed by reactive carbonyl compounds are shown in this metabolic cluster. AOR acts to reduce the the unsaturated bond on α,β-unsaturated carbonyls, leading to the production of saturated ketones and aldehydes. Although the action of this enzyme is important, it cannot detoxify the whole assortment of reactive carbonyl compounds on its own. First, it does not show strong activity against α,β-unsaturated carbonyls that have more than 5 carbons. Second, the saturated aldehydes produced by AOR can also be dangerous to the plant. Therefore, additional enzymes with over-lapping substrate specificities, namely, a chloroplastic aldo-keto reductase and chloroplastic aldehyde reductase contribute to the protection of this organelle by reducing the carbonyl groups on toxic compounds to yield the corresponding alcohols [PMID 21169366, 19616008].
